Aminobenzoate degradation - Methylomagnum ishizawai
KEGG pathway misz00627
Organism: Methylomagnum ishizawai (Prokaryotes > Bacteria > other Gammaproteobacteria > Methylomagnum)
The steps and any description are KEGG's general ones. This genome's genes are matched to them by orthology.
Class: Metabolism > Xenobiotics biodegradation and metabolism

Reactions
* Benzoyl phosphate => Benzoate. Benzoyl phosphate + H2O <=> Benzoate + Orthophosphate (R01421, EC 3.6.1.7). Catalysed by acylphosphatase: acyP (MishRS11D_16360).
* Phenol => 4-Hydroxybenzoate. 4-Hydroxybenzoate <=> Phenol + CO2 (R01238, EC 4.1.1.61). Catalysed by flavin prenyltransferase: ubiX (MishRS11D_11860).
